MapMan bin: Lipid metabolism > lipid degradation > fatty acid degradation > alternative beta-oxidation > monofunctional enoyl-CoA hydratase
Species: Digitaria exilis
Database: MapMan bin assignment (PLAZA 5.0)
Identifier: 5.7.3.3.1
Parent bin: Lipid metabolism > lipid degradation > fatty acid degradation > alternative beta-oxidation

Genes assigned to this bin (3):
- Dexi2A01G0024860
- Dexi2B01G0023540
- Dexi2B01G0023560
